Peptidoglycan recycling in Sphingobium ummariense RL-3

Class: Cell wall biogenesis. Proteins placed by automatic annotation (unreviewed entries).

Member: anhydro-N-acetylmuramic acid kinase (EC 2.7.1.170). Genes: anmK (M529_21690, T0K0N7)
  1,6-anhydro-N-acetyl-beta-muramate + ATP + H2O = N-acetyl-D-muramate 6-phosphate + ADP + H(+) [RHEA:24952]
